Organism: Niabella ginsenosidivorans. Proteins placed by automatic annotation (unreviewed entries).

Sub-pathway: L-tryptophan from chorismate
Step 2 of 5: anthranilate phosphoribosyltransferase (EC 2.4.2.18). Genes: trpD (A8C56_01595, A0A1A9HYE2)
  N-(5-phospho-beta-D-ribosyl)anthranilate + diphosphate = 5-phospho-alpha-D-ribose 1-diphosphate + anthranilate [RHEA:11768]
Step 3 of 5: phosphoribosylanthranilate isomerase (EC 5.3.1.24). Genes: trpF (A8C56_01605, A0A1A9HZE8)
  N-(5-phospho-beta-D-ribosyl)anthranilate = 1-(2-carboxyphenylamino)-1-deoxy-D-ribulose 5-phosphate [RHEA:21540]
Step 4 of 5: indole-3-glycerol-phosphate synthase (EC 4.1.1.48). Genes: A8C56_01600 (A0A1A9HZE3)
  1-(2-carboxyphenylamino)-1-deoxy-D-ribulose 5-phosphate + H(+) = (1S,2R)-1-C-(indol-3-yl)glycerol 3-phosphate + CO2 + H2O [RHEA:23476]
Step 5 of 5: tryptophan synthase (EC 4.2.1.20). Genes: trpB (A8C56_01645, A0A1A9HWR2), trpA (A8C56_01650, A0A1A9HYF3), trpB (A8C56_10430, A0A1A9I1Z4)
  (1S,2R)-1-C-(indol-3-yl)glycerol 3-phosphate + L-serine = D-glyceraldehyde 3-phosphate + L-tryptophan + H2O [RHEA:10532]

Pathway: L-tryptophan biosynthesis (amino-acid biosynthesis) in Niabella ginsenosidivorans.
